Gut microbiome atlas model msp_0433: Benzoate degradation
Organism: unclassified Lachnospiraceae (metagenomic species pangenome msp_0433)
6 reactions.
The model file names no subsystems; reactions are grouped by the subsystem or pathway that their identifiers have in BiGG, VMH, KEGG or MetaCyc, so a group may be only a fragment of its pathway.

1. 4-hydroxybenzoate,NADH:oxygen oxidoreductase (3-hydroxylating) (rxn00962), EC 1.14.13.2, 1.14.13.33
   NADPH + O2 + H+ + 4-Hydroxybenzoate → H2O + NADP + Protocatechuate  (cytosol)

2. Protocatechuate:oxygen 3,4-oxidoreductase (decyclizing) (rxn01192), EC 1.13.11.3
   O2 + Protocatechuate → 2 H+ + 3-Carboxy-cis,cis-muconate  (cytosol)

3. 2-Carboxy-2,5-dihydro-5-oxofuran-2-acetate lyase (decyclizing) (rxn02369), EC 5.5.1.2
   4-Carboxymuconolactone ⇌ H+ + 3-Carboxy-cis,cis-muconate  (cytosol)

4. 4-Carboxymuconolactone carboxy-lyase (rxn02483), EC 4.1.1.44
   H+ + 4-Carboxymuconolactone ⇌ CO2 + 3-oxoadipate-enol-lactone  (cytosol)

5. 4-Carboxymethylbut-3-en-4-olide enol-lactonohydrolase (rxn02144), EC 3.1.1.24
   H2O + 3-oxoadipate-enol-lactone → H+ + 3-Oxoadipate  (cytosol)

6. Succinyl-CoA:3-oxoadipate CoA-transferase (rxn02143), EC 2.8.3.6
   Succinyl-CoA + 3-Oxoadipate ⇌ Succinate + 3-Oxoadipyl-CoA  (cytosol)